Gut microbiome atlas model msp_1031: Pantothenate and CoA biosynthesis
Organism: unclassified Sutterella (metagenomic species pangenome msp_1031)
8 reactions.
The model file names no subsystems; reactions are grouped by the subsystem or pathway that their identifiers have in BiGG, VMH, KEGG or MetaCyc, so a group may be only a fragment of its pathway.

1. 2-Acetolactate pyruvate-lyase (carboxylating) (rxn00003), EC 2.2.1.6, 4.1.3.18
   2 Pyruvate + H+ -> CO2 + ALCTT  (cytosol)

2. ATP:pantothenate 4'-phosphotransferase (rxn02128), EC 2.7.1.33, 2.7.1.34
   ATP + Pantetheine -> ADP + Phosphopantetheine  (cytosol)

3. ATP:pantetheine-4'-phosphate adenylyltransferase (rxn02175), EC 2.7.7.3
   ATP + Phosphopantetheine <-> PPi + Dephospho-CoA  (cytosol)

4. ATP:dephospho-CoA 3'-phosphotransferase (rxn00100), EC 2.7.1.24
   ATP + Dephospho-CoA -> ADP + CoA  (cytosol)

5. ATP:pantothenate 4'-phosphotransferase (rxn03047), EC 2.7.1.33
   ATP + N-Pantothenoylcysteine <-> ADP + (R)-4'-Phosphopantothenoyl-L-cysteine  (cytosol)

6. N-[(R)-4'-Phosphopantothenoyl]-L-cysteine carboxy-lyase (rxn02341), EC 4.1.1.36
   H+ + (R)-4'-Phosphopantothenoyl-L-cysteine -> CO2 + Phosphopantetheine  (cytosol)

7. ATP:pantothenate 4'-phosphotransferase (rxn12510), EC 2.7.1.33
   ATP + PAN -> ADP + 4-phosphopantothenate  (cytosol)

8. phosphopantothenate-cysteine ligase (rxn09177), EC 6.3.2.5
   CTP + L-Cysteine + 4-phosphopantothenate -> PPi + CMP + (R)-4'-Phosphopantothenoyl-L-cysteine  (cytosol)